A KEGG organism pathway
Organism: Staphylococcus pseudintermedius HKU10-03 (Prokaryotes > Bacteria > Bacilli > Staphylococcus)
Derived from the reference map by orthology, which does not show that the pathway is active here.

Reactions
- L-Selenocysteine => L-Alanine + Hydrogen selenide. L-Selenocysteine + Reduced acceptor <=> Hydrogen selenide + L-Alanine + Acceptor (R03599, EC 4.4.1.16). Catalysed by cysteine desulfurase / selenocysteine lyase: SPSINT_0538.
- L-Selenocysteine => L-Selenocystathionine. O-Phosphorylhomoserine + L-Selenocysteine <=> L-Selenocystathionine + Orthophosphate (R04944, EC 2.5.1.48). Catalysed by cystathionine gamma-synthase: SPSINT_0023.
- L-Selenocystathionine => Selenohomocysteine. L-Selenocystathionine + H2O <=> Selenohomocysteine + Ammonia + Pyruvate (R04941, EC 4.4.1.13). Catalysed by cysteine-S-conjugate beta-lyase: SPSINT_0022.
- Selenohomocysteine => L-Selenomethionine. Selenohomocysteine + 5-Methyltetrahydropteroyltri-L-glutamate <=> L-Selenomethionine + Tetrahydropteroyltri-L-glutamate (R09365, EC 2.1.1.13, 2.1.1.14). Catalysed by 5-methyltetrahydropteroyltriglutamate--homocysteine methyltransferase: SPSINT_0020; methionine synthase / methylenetetrahydrofolate reductase (NADH): SPSINT_0021.
- L-Selenomethionine => Selenomethionyl-tRNA(Met). ATP + L-Selenomethionine + tRNA(Met) <=> AMP + Diphosphate + Selenomethionyl-tRNA(Met) (R04773, EC 6.1.1.10). Catalysed by methionyl-tRNA synthetase: SPSINT_0153.
- L-Selenocysteine => L-Selenocystathionine. O-Succinyl-L-homoserine + L-Selenocysteine <=> L-Selenocystathionine + Succinate (R04946, EC 2.5.1.48). Catalysed by cystathionine gamma-synthase: SPSINT_0023.
- Selenite => Hydrogen selenide. Hydrogen selenide + 3 NADP+ + 3 H2O <=> Selenite + 3 NADPH + 5 H+ (R03596, EC 1.8.1.9). Catalysed by thioredoxin reductase (NADPH): SPSINT_0476.
- Methylselenic acid => Methaneselenol. 2 NADPH + 2 H+ + Methylselenic acid <=> 2 NADP+ + 2 H2O + Methaneselenol (R09372, EC 1.8.1.9). Catalysed by thioredoxin reductase (NADPH): SPSINT_0476.

This pathway is Selenocompound metabolism - Staphylococcus pseudintermedius HKU10-03.
KEGG pathway ssd00450
Class: Metabolism > Metabolism of other amino acids
